UDP-N-acetyl-alpha-D-glucosamine biosynthesis in Asanoa hainanensis

Class: Nucleotide-sugar biosynthesis. Proteins placed by automatic annotation (unreviewed entries).

Sub-pathway: UDP-N-acetyl-alpha-D-glucosamine from N-acetyl-alpha-D-glucosamine 1-phosphate
Step 1 of 1: UDP-N-acetylglucosamine diphosphorylase (EC 2.7.7.23); glucosamine-1-phosphate N-acetyltransferase (EC 2.3.1.157). Genes: glmU (SAMN05421812_103676, A0A239KQ74)
  N-acetyl-alpha-D-glucosamine 1-phosphate + UTP + H(+) = UDP-N-acetyl-alpha-D-glucosamine + diphosphate [RHEA:13509]
  alpha-D-glucosamine 1-phosphate + acetyl-CoA = N-acetyl-alpha-D-glucosamine 1-phosphate + CoA + H(+) [RHEA:13725]
